FAD biosynthesis in Haliscomenobacter hydrossis DSM 1100

Class: Cofactor biosynthesis. Proteins placed by automatic annotation (unreviewed entries).

Sub-pathway: FAD from FMN
Step 1 of 1: FAD synthase (EC 2.7.7.2); riboflavin kinase (EC 2.7.1.26). Genes: Halhy_6505 (F4KSH0)
  FMN + ATP + H(+) = FAD + diphosphate [RHEA:17237]
  riboflavin + ATP = FMN + ADP + H(+) [RHEA:14357]
